Cysteine biosynthesis in Modestobacter marinus BC501

Genome GCF_000306785.1 (Actinomycetota); 6 of 8 orthologous groups present.

- CysN, Sulfate adenylyltransferase large subunit (COG2895; EC 2.7.7.4): MODMU_RS24020 (WP_014743001.1, 435 aa)
- CysC, Adenylylsulfate kinase (COG0529; EC 2.7.1.25): MODMU_RS29235 (WP_014738556.1, 342 aa)
- CysH, Phosphoadenylyl sulfate (PAPS) reductase (COG0175; EC 1.8.4.8): MODMU_RS05400 (WP_014739177.1, 237 aa)
- CysI, Sulfite reductase beta subunit (hemoprotein) (COG0155; EC 1.8.1.2): MODMU_RS03185 (WP_014738724.1, 393 aa), MODMU_RS05405 (WP_014739179.1, 559 aa)
- CysE, Serine acetyltransferase (COG1045; EC 2.3.1.30): MODMU_RS12900 (WP_014740706.1, 243 aa)
- CysK, Cysteine synthase (COG0031; EC 2.5.1.47): MODMU_RS06700 (WP_014739445.1, 316 aa), MODMU_RS21270 (WP_014742448.1, 369 aa), MODMU_RS21780 (WP_014742550.1, 464 aa)
Not found in this genome: MET3 (COG2046), CysJ (COG0369)
